Murein Recycling in Leptospira kmetyi serovar Malaysia str Bejo Iso9
Subsystem of EMBL GEMs Leptospira kmetyi serovar Malaysia str Bejo Iso9, a genome-scale metabolic model of Leptospira kmetyi serovar Malaysia str Bejo Iso9. It holds 15 reactions and 12 genes.
The model file names no subsystems; reactions are grouped by the subsystem or pathway that their identifiers have in BiGG, VMH, KEGG or MetaCyc, so a group may be only a fragment of its pathway.

1. Murein D,D-endopeptidase (murein4px4px4p) (periplasm)
   H2O + Three disacharide linked murein units (tetrapeptide crosslinked tetrapeptide (A2pm->D-ala) & tetrapeptide corsslinked tetrapeptide (A2pm->D-ala)) (middle of chain) => Three disacharide linked murein units (tetrapeptide crosslinked tetrapeptide (A2pm->D-ala), one uncrosslinked tetrapaptide) (middle of chain)  (periplasm)

2. Murein lytic transglycosylase (murein4px4p4p) (periplasm)
   Three disacharide linked murein units (tetrapeptide crosslinked tetrapeptide (A2pm->D-ala), one uncrosslinked tetrapaptide) (middle of chain) => N-Acetyl-D-glucosamine(anhydrous)N-Acetylmuramyl-tetrapeptide + Two disacharide linked murein units, tetrapeptide corsslinked tetrapeptide (A2pm->D-ala) (middle of chain)  (periplasm)
   Genes: WP_010572548.1 or WP_020985748.1 or WP_020986501.1

3. N-Acetyl-D-glucosamine(anhydrous)N-Acetylmuramyl-tetrapeptide amidase (periplasm)
   N-Acetyl-D-glucosamine(anhydrous)N-Acetylmuramyl-tetrapeptide + H2O => L-alanine-D-glutamate-meso-2,6-diaminoheptanedioate-D-alanine + N-Acetyl-D-glucosamine(anhydrous)N-Acetylmuramic acid  (periplasm)
   Genes: WP_020986286.1

4. Tetrapeptide (LalaDgluMdapDala) transport via ABC system (periplasm)
   ATP [cytosol] + H2O [cytosol] + L-alanine-D-glutamate-meso-2,6-diaminoheptanedioate-D-alanine [periplasm] => L-alanine-D-glutamate-meso-2,6-diaminoheptanedioate-D-alanine [cytosol] + ADP [cytosol] + H+ [cytosol] + Phosphate [cytosol]

5. UDP-N-acetylmuramate:L-alanyl-gamma-D-glutamyl-meso-diaminopimelate-D-alanine ligase
   L-alanine-D-glutamate-meso-2,6-diaminoheptanedioate-D-alanine + ATP + UDP-N-acetylmuramate => ADP + H+ + Phosphate + UDP-N-acetylmuramoyl-L-alanyl-D-gamma-glutamyl-meso-2,6-diaminopimelate-D-alanine  (cytosol)
   Genes: WP_020986520.1

6. UDP-N-acetylmuramoyl-L-alanyl-D-gamma-glutamyl-meso-2,6-diaminopimelate-D-alanine L,D-carboxypeptidase
   H2O + UDP-N-acetylmuramoyl-L-alanyl-D-gamma-glutamyl-meso-2,6-diaminopimelate-D-alanine => D-Alanine + UDP-N-acetylmuramoyl-L-alanyl-D-gamma-glutamyl-meso-2,6-diaminopimelate  (cytosol)

7. Murein D,D-endopeptidase (murein4px4p) (periplasm)
   H2O + Two disacharide linked murein units, tetrapeptide corsslinked tetrapeptide (A2pm->D-ala) (middle of chain) => Two linked disacharide tetrapeptide murein units (uncrosslinked, middle of chain)  (periplasm)

8. Murein lytic transglycosylase (murein4p4p) (periplasm)
   Two linked disacharide tetrapeptide murein units (uncrosslinked, middle of chain) => 2 N-Acetyl-D-glucosamine(anhydrous)N-Acetylmuramyl-tetrapeptide  (periplasm)
   Genes: WP_010572548.1 or WP_020985748.1 or WP_020986501.1

9. Murein L,D-endopeptidase (murein3px3p) (periplasm)
   H2O + Two disacharide linked murein units, tripeptide crosslinked tripeptide (A2pm->A2pm) (middle of chain) => Two linked disacharide tripeptide murein units (uncrosslinked, middle of chain)  (periplasm)
   Genes: WP_010573814.1 or WP_010574078.1 or WP_010574079.1 or WP_020985586.1 or WP_020986454.1 or WP_020986699.1 or WP_084492284.1

10. Murein lytic transglycosylase (murein3p3p) (periplasm)
   Two linked disacharide tripeptide murein units (uncrosslinked, middle of chain) => 2 N-Acetyl-D-glucosamine(anhydrous)N-Acetylmuramyl-tripeptide  (periplasm)
   Genes: WP_010572548.1 or WP_020985748.1 or WP_020986501.1

11. N-Acetyl-D-glucosamine(anhydrous)N-Acetylmuramyl-tripeptide amidase (periplasm)
   N-Acetyl-D-glucosamine(anhydrous)N-Acetylmuramyl-tripeptide + H2O => L-alanine-D-glutamate-meso-2,6-diaminoheptanedioate + N-Acetyl-D-glucosamine(anhydrous)N-Acetylmuramic acid  (periplasm)
   Genes: WP_020986286.1

12. Tripeptide (LalaDgluMdap) transport via ABC system (periplasm)
   ATP [cytosol] + H2O [cytosol] + L-alanine-D-glutamate-meso-2,6-diaminoheptanedioate [periplasm] => L-alanine-D-glutamate-meso-2,6-diaminoheptanedioate [cytosol] + ADP [cytosol] + H+ [cytosol] + Phosphate [cytosol]

13. UDP-N-acetylmuramate:L-alanyl-gamma-D-glutamyl-meso-diaminopimelate ligase
   L-alanine-D-glutamate-meso-2,6-diaminoheptanedioate + ATP + UDP-N-acetylmuramate => ADP + H+ + Phosphate + UDP-N-acetylmuramoyl-L-alanyl-D-gamma-glutamyl-meso-2,6-diaminopimelate  (cytosol)
   Genes: WP_020986520.1

14. Murein L,D-endopeptidase (murein5px3p) (periplasm)
   H2O + Two disacharide linked murein units, pentapeptide corsslinked tripeptide (A2pm->A2pm) (middle of chain) => Two linked disacharide pentapeptide and tripeptide murein units (uncrosslinked, middle of chain)  (periplasm)
   Genes: WP_010573814.1 or WP_010574078.1 or WP_010574079.1 or WP_020985586.1 or WP_020986454.1 or WP_020986699.1 or WP_084492284.1

15. Murein lytic transglycosylase (murein4p3p) (periplasm)
   Two linked disacharide tetrapeptide and tripeptide murein units (uncrosslinked, middle of chain) => N-Acetyl-D-glucosamine(anhydrous)N-Acetylmuramyl-tripeptide + N-Acetyl-D-glucosamine(anhydrous)N-Acetylmuramyl-tetrapeptide  (periplasm)
   Genes: WP_010572548.1 or WP_020985748.1 or WP_020986501.1